# Phenylalanine metabolism - Thermosulfurimonas marina
KEGG pathway tmai00360
Organism: Thermosulfurimonas marina (Prokaryotes > Bacteria > Thermodesulfobacteriota > Thermosulfurimonas)
Genes are placed on KEGG's reference pathway by orthology. The organism may not use every step.
Class: Metabolism > Amino acid metabolism

Reactions:
Phenylacetic acid => Phenylacetyl-CoA. ATP + Phenylacetic acid + CoA <=> AMP + Diphosphate + Phenylacetyl-CoA (R02539, EC 6.2.1.30). Catalysed by phenylacetate-CoA ligase: FVE67_02295, FVE67_00555.
Phenylacetyl-CoA => Phenylacetic acid. Phenylacetyl-CoA + H2O <=> Phenylacetic acid + CoA (R09840, EC 3.1.2.-). Catalysed by acyl-CoA thioesterase: paaI (FVE67_00530).
Phenylpyruvate <=> L-Phenylalanine. L-Phenylalanine + 2-Oxoglutarate <=> Phenylpyruvate + L-Glutamate (R00694, EC 2.6.1.1, 2.6.1.9). Catalysed by aspartate aminotransferase: FVE67_03960; histidinol-phosphate aminotransferase: FVE67_08840; aspartate aminotransferase: FVE67_08290.
L-Phenylalanine => 2-Phenylacetamide. L-Phenylalanine + Oxygen <=> 2-Phenylacetamide + CO2 (R00698, EC 1.11.1.21). Catalysed by catalase-peroxidase: katG (FVE67_06200).
